Type III secretion system in Thermotoga maritima MSB8

Genome GCF_000008545.1 (Thermotogota); 5 of 37 orthologous groups present.

- MltE, Lytic murein transglycosylase or regulatory protein (may contain LysM/invasin domain), includes type III secretion system proteins IagB/IpgF/YsaH (COG0741): TM_RS03505 (WP_010865186.1, 189 aa), TM_RS04710 (WP_004080641.1, 154 aa)
- SctL, Flagellar biosynthesis/Type III secretion system stator protein FliH/YscL/OrgB/HrpE, SctL family (COG1317): TM_RS01135 (WP_004082901.1, 236 aa)
- SctN, Flagellar biosynthesis/Type III secretion system ATPase FliI/YscN/InvC/EscN, SctN family (COG1157): TM_RS01130 (WP_004082899.1, 438 aa)
- SctQ, Flagellar biosynthesis/Type III secretion system protein FliN/YscQ/SpaO/HrcQ, SctQ family (COG1886): TM_RS09645 (WP_244261696.1, 181 aa)
- YlqH, Type III secretion system substrate exporter, FlhB-like (COG2257): TM_RS08510 (WP_004082188.1, 86 aa)
Not found in this genome: FlgN (COG3418), LcrH (COG6021), LcrQ (COG6030), SctA (COG6009), SctB (COG6010), SctD (COG6011), SctE (COG5613), SctF (COG6012), SctG (COG3126), SctI (COG6013), SctJ (COG4669), SctK (COG6014), SctO (COG6015), SctP (COG6016), SctR (COG4790), SctS (COG4794), SctT (COG4791), SctU (COG4792), SctV (COG4789), SctW (COG6017), SycN (COG6023), TyeA (COG6024), YopE (COG6025), YopH (COG5599), YopM (COG4886), YopP (COG6026), YopR (COG6028), YopT (COG6029), YscB (COG6020), YscE (COG6019), YscG (COG6018), YscX (COG6022)
